# RrC5380_p1 targets

Organism: Raphanus raphanistrum
Source: PlantRegMap
Method: promoter scan with the factor's binding motif, no further support

Genes with the motif in their promoter (1173):
RrC15869_p2, RrC2361_p3, RrC15317_p1, RrC3341_p2, RrC8517_p1, RrC10110_p1, RrC4627_p1, RrC10284_p1, RrC82_p7, RrC8778_p1, RrC646_p4, RrC4152_p2, RrC6701_p4, RrC293_p7, RrC2669_p1, RrC937_p7, RrC4979_p2, RrC3512_p1, RrC24115_p1, RrC8259_p1, RrC22729_p1, RrC4953_p3, RrC7356_p2, RrC2194_p2, RrC6652_p2,
RrC139_p12, RrC7587_p1, RrC21231_p1, RrC2301_p3, RrC1682_p3, RrC118_p3, RrC2786_p3, RrC3211_p3, RrC12692_p1, RrC430_p2, RrC736_p5, RrC5632_p2, RrC14515_p1, RrC6174_p2, RrC12661_p1, RrC7097_p2, RrC920_p4, RrC8355_p1, RrC1203_p3, RrC15463_p1, RrC9880_p1, RrC7192_p2, RrC16413_p1, RrC4692_p1, RrC26_p2,
RrC2264_p2, RrC31172_p1, RrC1117_p6, RrC429_p3, RrC20777_p1, RrC2784_p4, RrC14480_p1, RrC3468_p1, RrC596_p4, RrC10770_p1, RrC15685_p1, RrC1494_p1, RrC3958_p3, RrC926_p5, RrC1402_p2, RrC5762_p1, RrC1746_p2, RrC2188_p3, RrC7735_p1, RrC3525_p2, RrC228_p1, RrC1381_p3, RrC224_p2, RrC15263_p1, RrC4931_p2,
RrC240_p1, RrC10736_p1, RrC4665_p2, RrC3785_p3, RrC2002_p1, RrC4855_p2, RrC63_p9, RrC764_p7, RrC4492_p2, RrC3024_p2, RrC22509_p1, RrC11410_p2, RrC506_p9, RrC4000_p5, RrC6002_p2, RrC8850_p2, RrC3171_p5, RrC816_p2, RrC204_p5, RrC22099_p1, RrC10666_p2, RrC6693_p1, RrC3454_p3, RrC5899_p2, RrC3335_p5,
RrC8258_p1, RrC17640_p2, RrC10241_p1, RrC8940_p1, RrC1435_p3, RrC678_p5, RrC18880_p1, RrC10754_p1, RrC7433_p3, RrC1197_p3, RrC392_p1, RrC1501_p4, RrC7628_p1, RrC14929_p1, RrC10049_p2, RrC2432_p4, RrC12954_p1, RrC3836_p2, RrC470_p2, RrC8421_p1, RrC255_p4, RrC9640_p1, RrC13282_p1, RrC16351_p1, RrC149_p6,
RrC1396_p2, RrC29751_p1, RrC4585_p2, RrC700_p10, RrC15467_p2, RrC784_p2, RrC6965_p3, RrC1774_p3, RrC2116_p1, RrC973_p4, RrC24222_p1, RrC3137_p2, RrC9908_p1, RrC15687_p1, RrC8548_p1, RrC2044_p3, RrC16452_p1, RrC7633_p1, RrC2658_p2, RrC492_p10, RrC156_p14, RrC14930_p2, RrC7571_p1, RrC2434_p1, RrC1109_p3,
RrC20188_p1, RrC8135_p1, RrC15898_p1, RrC48_p4, RrC10361_p2, RrC290_p2, RrC10387_p1, RrC27046_p1, RrC360_p2, RrC1703_p3, RrC4963_p2, RrC2939_p2, RrC1238_p1, RrC5078_p2, RrC340_p4, RrC1389_p1, RrC5742_p1, RrC7782_p1, RrC9193_p1, RrC1336_p1, RrC4964_p1, RrC214_p7, RrC2205_p3, RrC1605_p3, RrC669_p1,
RrC13116_p1, RrC71_p1, RrC14065_p1, RrC4193_p2, RrC23296_p1, RrC22167_p1, RrC2055_p8, RrC2205_p4, RrC5488_p1, RrC7992_p3, RrC1397_p1, RrC3261_p1, RrC1489_p7, RrC10224_p1, RrC4559_p2, RrC10792_p2, RrC7577_p4, RrC5531_p1, RrC17671_p2, RrC2395_p2, RrC7075_p2, RrC22459_p1, RrC6558_p2, RrC3888_p4, RrC4005_p2,
RrC15807_p1, RrC10864_p1, RrC6346_p1, RrC57_p3, RrC840_p2, RrC2254_p1, RrC368_p3, RrC8833_p4, RrC26_p15, RrC3114_p1, RrC566_p5, RrC5260_p2, RrC3547_p1, RrC700_p6, RrC6249_p1, RrC116_p11, RrC2627_p3, RrC9453_p1, RrC16818_p1, RrC742_p1, RrC6984_p2, RrC1979_p3, RrC2609_p2, RrC2923_p5, RrC22283_p1,
RrC7105_p1, RrC780_p1, RrC2494_p3, RrC13815_p1, RrC5375_p1, RrC1093_p5, RrC567_p8, RrC702_p1, RrC658_p2, RrC1212_p4, RrC1429_p3, RrC3300_p1, RrC2247_p2, RrC12484_p1, RrC1719_p4, RrC13073_p1, RrC7813_p1, RrC591_p4, RrC11413_p2, RrC441_p6, RrC10971_p2, RrC10532_p1, RrC12470_p1, RrC645_p3, RrC4788_p3,
RrC23555_p1, RrC271_p4, RrC9024_p2, RrC31093_p1, RrC9421_p2, RrC6639_p2, RrC937_p8, RrC9822_p1, RrC9129_p1, RrC13266_p1, RrC3919_p2, RrC14117_p1, RrC33117_p1, RrC3123_p1, RrC22421_p1, RrC260_p3, RrC10522_p2, RrC208_p5, RrC893_p5, RrC11383_p1, RrC1709_p2, RrC213_p4, RrC323_p3, RrC2152_p3, RrC3162_p1,
RrC7841_p2, RrC10982_p2, RrC15990_p1, RrC7831_p1, RrC6246_p2, RrC10278_p1, RrC5552_p2, RrC20538_p1, RrC10144_p2, RrC7340_p1, RrC8230_p1, RrC2679_p2, RrC4063_p1, RrC7141_p1, RrC743_p4, RrC7590_p1, RrC123_p8, RrC3425_p2, RrC1967_p2, RrC20434_p1, RrC4223_p4, RrC16304_p1, RrC15355_p1, RrC10603_p1, RrC68_p11,
RrC31696_p1, RrC35336_p1, RrC5392_p3, RrC4676_p2, RrC569_p3, RrC1022_p3, RrC7120_p3, RrC2409_p1, RrC2806_p5, RrC1686_p2, RrC4793_p2, RrC1012_p2, RrC2602_p1, RrC1351_p1, RrC886_p4, RrC290_p5, RrC19435_p1, RrC7100_p1, RrC3345_p1, RrC8903_p2, RrC5148_p2, RrC298_p1, RrC5432_p2, RrC1707_p1, RrC261_p7,
RrC5794_p1, RrC9667_p1, RrC839_p3, RrC2948_p1, RrC26761_p1, RrC12971_p1, RrC2518_p4, RrC3774_p2, RrC9448_p1, RrC2303_p5, RrC2008_p3, RrC35111_p1, RrC12301_p1, RrC8499_p1, RrC11_p9, RrC32034_p1, RrC23458_p1, RrC105_p4, RrC3532_p2, RrC7126_p1, RrC23580_p1, RrC6288_p1, RrC7029_p1, RrC8756_p2, RrC13706_p1,
RrC6741_p1, RrC5303_p2, RrC4_p5, RrC1144_p1, RrC11027_p1, RrC5323_p2, RrC1891_p6, RrC6584_p1, RrC12891_p3, RrC1337_p6, RrC3644_p2, RrC16907_p2, RrC701_p4, RrC8145_p1, RrC3287_p4, RrC645_p4, RrC16587_p1, RrC16188_p2, RrC82_p10, RrC3763_p2, RrC3395_p7, RrC14761_p1, RrC20782_p1, RrC23365_p1, RrC1112_p4,
RrC14444_p1, RrC5136_p1, RrC2040_p3, RrC3057_p6, RrC1284_p2, RrC6790_p2, RrC11885_p2, RrC11628_p2, RrC10450_p1, RrC154_p4, RrC2795_p1, RrC2416_p3, RrC2120_p1, RrC24973_p2, RrC1121_p7, RrC11993_p1, RrC2691_p2, RrC6733_p3, RrC16389_p2, RrC8163_p2, RrC935_p2, RrC7736_p1, RrC2790_p4, RrC4452_p2, RrC8775_p1,
RrC65_p9, RrC1042_p1, RrC864_p2, RrC14893_p2, RrC16978_p1, RrC2804_p4, RrC15054_p1, RrC2077_p1, RrC2258_p2, RrC4715_p2, RrC460_p4, RrC7683_p2, RrC39625_p1, RrC4676_p1, RrC10847_p3, RrC26193_p1, RrC10012_p1, RrC4492_p1, RrC10222_p1, RrC4333_p2, RrC2484_p3, RrC11051_p1, RrC624_p9, RrC320_p2, RrC5174_p2,
RrC876_p2, RrC5499_p4, RrC6928_p1, RrC2122_p1, RrC2712_p4, RrC1098_p2, RrC845_p3, RrC1516_p2, RrC15944_p1, RrC4981_p3, RrC3742_p1, RrC38_p9, RrC2126_p5, RrC7423_p2, RrC1332_p2, RrC3574_p4, RrC17116_p1, RrC24435_p1, RrC4757_p3, RrC8359_p1, RrC10678_p1, RrC1490_p3, RrC4507_p1, RrC303_p3, RrC3666_p4,
RrC21713_p1, RrC1010_p3, RrC5673_p2, RrC14476_p1, RrC537_p5, RrC3664_p1, RrC2743_p1, RrC26518_p1, RrC2127_p2, RrC120_p7, RrC1049_p6, RrC183_p7, RrC6169_p1, RrC10123_p1, RrC144_p9, RrC116_p9, RrC2610_p2, RrC11802_p1, RrC10329_p1, RrC1072_p2, RrC8016_p1, RrC370_p1, RrC10484_p4, RrC5089_p5, RrC209_p6,
RrC187_p1, RrC3505_p3, RrC286_p1, RrC7735_p2, RrC22610_p1, RrC3505_p5, RrC9340_p1, RrC11560_p1, RrC2199_p4, RrC635_p2, RrC10204_p1, RrC2013_p1, RrC314_p1, RrC12351_p1, RrC5124_p2, RrC379_p5, RrC23771_p1, RrC9_p14, RrC11985_p1, RrC9275_p2, RrC1104_p3, RrC2938_p2, RrC1373_p1, RrC127_p3, RrC11524_p1,
RrC8410_p1, RrC7069_p1, RrC4184_p1, RrC8911_p1, RrC5231_p1, RrC14277_p1, RrC4105_p2, RrC4_p19, RrC1300_p2, RrC2259_p4, RrC1009_p1, RrC31504_p1, RrC88_p6, RrC1491_p1, RrC4174_p1, RrC424_p9, RrC2293_p3, RrC9380_p1, RrC3255_p2, RrC6596_p1, RrC879_p1, RrC265_p7, RrC2127_p3, RrC3814_p3, RrC3769_p2,
RrC9157_p1, RrC10246_p2, RrC2928_p1, RrC4321_p1, RrC154_p9, RrC515_p6, RrC95_p6, RrC3268_p2, RrC12943_p1, RrC529_p1, RrC3992_p1, RrC7179_p2, RrC2003_p7, RrC13768_p2, RrC6597_p2, RrC2433_p6, RrC2175_p1, RrC26646_p1, RrC2279_p2, RrC4924_p1, RrC1886_p2, RrC942_p5, RrC4566_p2, RrC4542_p2, RrC5063_p3,
RrC7326_p2, RrC592_p1, RrC7292_p1, RrC1583_p4, RrC33_p11, RrC2322_p1, RrC2935_p5, RrC1584_p6, RrC297_p6, RrC10137_p1, RrC2295_p3, RrC1073_p1, RrC6475_p2, RrC63_p6, RrC649_p2, RrC17088_p1, RrC11858_p1, RrC12862_p2, RrC1638_p1, RrC35608_p1, RrC5800_p1, RrC5907_p2, RrC483_p5, RrC4503_p2, RrC73_p9,
RrC12339_p1, RrC1413_p4, RrC5793_p4, RrC6853_p1, RrC11118_p2, RrC6312_p2, RrC15351_p1, RrC5013_p4, RrC6076_p3, RrC12250_p1, RrC6415_p1, RrC1795_p3, RrC7435_p2, RrC13698_p1, RrC14562_p2, RrC3233_p2, RrC9579_p1, RrC2234_p4, RrC1313_p5, RrC10989_p1, RrC2333_p3, RrC11593_p4, RrC5130_p1, RrC4057_p1, RrC372_p10,
RrC2474_p1, RrC67_p4, RrC10434_p1, RrC172_p9, RrC12535_p1, RrC10327_p1, RrC86_p6, RrC420_p3, RrC559_p7, RrC10083_p1, RrC659_p3, RrC6308_p3, RrC3362_p4, RrC377_p10, RrC1018_p4, RrC11238_p1, RrC1087_p5, RrC6814_p2, RrC22523_p1, RrC4659_p3, RrC3092_p2, RrC3156_p2, RrC4868_p1, RrC413_p1, RrC1695_p1,
RrC849_p5, RrC15937_p1, RrC2270_p2, RrC10511_p1, RrC2212_p2, RrC4553_p1, RrC1434_p2, RrC4272_p2, RrC297_p1, RrC11807_p1, RrC72_p10, RrC2279_p3, RrC12077_p1, RrC4248_p1, RrC396_p11, RrC1651_p5, RrC457_p8, RrC3842_p1, RrC2792_p3, RrC2078_p3, RrC8606_p1, RrC614_p4, RrC21979_p1, RrC13398_p1, RrC11714_p1,
RrC13149_p2, RrC1824_p3, RrC15123_p2, RrC1320_p4, RrC6449_p1, RrC5804_p1, RrC5119_p2, RrC2566_p1, RrC3807_p2, RrC176_p10, RrC484_p2, RrC355_p1, RrC7832_p1, RrC10200_p2, RrC2349_p1, RrC13920_p1, RrC647_p2, RrC5573_p1, RrC3181_p2, RrC5949_p2, RrC32754_p1, RrC19203_p2, RrC1356_p5, RrC7963_p3, RrC24906_p1,
RrC6340_p1, RrC13001_p1, RrC3944_p2, RrC19772_p1, RrC1105_p4, RrC9091_p2, RrC3740_p2, RrC4716_p1, RrC4070_p3, RrC574_p1, RrC10722_p1, RrC19931_p1, RrC3353_p2, RrC1484_p5, RrC8383_p1, RrC12015_p2, RrC3254_p2, RrC11647_p1, RrC63_p14, RrC12295_p1, RrC872_p1, RrC3522_p5, RrC5543_p3, RrC24494_p1, RrC787_p2,
RrC29_p3, RrC8286_p1, RrC2342_p2, RrC2012_p2, RrC12145_p1, RrC10729_p3, RrC3549_p2, RrC12651_p1, RrC7995_p1, RrC11628_p1, RrC17195_p1, RrC4989_p2, RrC5283_p1, RrC5297_p3, RrC816_p9, RrC942_p6, RrC1564_p5, RrC8657_p1, RrC1743_p1, RrC9511_p3, RrC587_p5, RrC1433_p6, RrC3477_p3, RrC1114_p4, RrC1178_p2,
RrC4869_p1, RrC36009_p1, RrC1149_p5, RrC4264_p2, RrC2950_p2, RrC16456_p1, RrC13481_p1, RrC1510_p1, RrC1568_p2, RrC1654_p4, RrC828_p3, RrC982_p1, RrC5901_p1, RrC23615_p1, RrC24127_p1, RrC83_p10, RrC1664_p3, RrC17978_p1, RrC16375_p1, RrC6122_p1, RrC2360_p3, RrC13205_p1, RrC4236_p1, RrC15280_p2, RrC18312_p2,
RrC2702_p5, RrC10431_p2, RrC3165_p1, RrC2636_p1, RrC2840_p1, RrC866_p2, RrC10031_p2, RrC2329_p1, RrC256_p5, RrC13_p12, RrC1961_p4, RrC302_p7, RrC249_p2, RrC30122_p1, RrC3522_p3, RrC6414_p1, RrC4665_p4, RrC1163_p3, RrC24497_p1, RrC1676_p1, RrC6_p11, RrC2689_p2, RrC2758_p1, RrC674_p10, RrC29_p11,
RrC1092_p3, RrC47139_p1, RrC11757_p1, RrC1995_p3, RrC23859_p1, RrC6612_p3, RrC1475_p3, RrC36_p8, RrC1443_p4, RrC10040_p2, RrC5769_p1, RrC2062_p1, RrC20713_p1, RrC17406_p1, RrC19722_p1, RrC16286_p1, RrC1172_p6, RrC14037_p1, RrC7404_p1, RrC9231_p1, RrC11655_p3, RrC30827_p1, RrC2095_p6, RrC14626_p1, RrC12582_p1,
RrC3843_p2, RrC1097_p2, RrC961_p8, RrC8_p4, RrC2193_p2, RrC7889_p1, RrC17343_p1, RrC15590_p1, RrC850_p4, RrC2801_p1, RrC6127_p3, RrC4196_p3, RrC4501_p1, RrC858_p4, RrC4572_p1, RrC1554_p2, RrC25210_p1, RrC2096_p6, RrC17636_p2, RrC4964_p2, RrC10377_p2, RrC24632_p1, RrC12387_p1, RrC2587_p1, RrC1595_p2,
RrC3590_p2, RrC2096_p5, RrC4981_p2, RrC322_p10, RrC1859_p5, RrC7996_p3, RrC2118_p3, RrC11122_p1, RrC5442_p3, RrC13732_p1, RrC3826_p2, RrC125_p6, RrC22655_p1, RrC14396_p1, RrC6758_p3, RrC2293_p1, RrC17541_p1, RrC9365_p2, RrC10789_p1, RrC915_p1, RrC10242_p2, RrC2572_p1, RrC26179_p1, RrC183_p2, RrC35407_p1,
RrC14990_p1, RrC5980_p4, RrC10043_p1, RrC2515_p1, RrC6888_p1, RrC10249_p1, RrC1268_p4, RrC13539_p1, RrC6018_p2, RrC4060_p1, RrC3412_p1, RrC9189_p1, RrC767_p5, RrC6995_p1, RrC117_p5, RrC22817_p1, RrC21163_p1, RrC498_p4, RrC723_p4, RrC2451_p2, RrC16357_p1, RrC5541_p2, RrC6587_p2, RrC16678_p1, RrC1396_p1,
RrC3777_p3, RrC365_p10, RrC3465_p1, RrC26860_p1, RrC9359_p1, RrC4483_p3, RrC13440_p1, RrC4319_p3, RrC11543_p1, RrC13447_p1, RrC832_p1, RrC7882_p1, RrC6897_p3, RrC21899_p1, RrC916_p2, RrC73_p8, RrC11589_p1, RrC5135_p3, RrC2357_p1, RrC4885_p1, RrC3492_p2, RrC7419_p1, RrC10675_p2, RrC13277_p1, RrC539_p2,
RrC4703_p1, RrC2213_p3, RrC3713_p1, RrC3648_p5, RrC18128_p1, RrC13701_p1, RrC1618_p3, RrC202_p4, RrC13736_p1, RrC126_p2, RrC2068_p5, RrC386_p7, RrC1067_p6, RrC13098_p2, RrC13207_p1, RrC2302_p1, RrC2799_p1, RrC2831_p2, RrC19914_p1, RrC1609_p9, RrC5348_p2, RrC1622_p1, RrC9235_p2, RrC17_p2, RrC125_p8,
RrC5418_p3, RrC365_p4, RrC6461_p1, RrC4447_p1, RrC998_p4, RrC156_p5, RrC4604_p2, RrC2126_p3, RrC517_p3, RrC20261_p1, RrC6217_p1, RrC12757_p2, RrC61_p10, RrC5409_p3, RrC34922_p1, RrC3553_p1, RrC395_p6, RrC6128_p3, RrC8024_p2, RrC465_p5, RrC465_p9, RrC8414_p4, RrC18692_p1, RrC3184_p2, RrC838_p1,
RrC25591_p1, RrC723_p5, RrC1980_p6, RrC8640_p1, RrC166_p1, RrC8111_p1, RrC375_p1, RrC7105_p2, RrC976_p4, RrC2361_p1, RrC14849_p1, RrC4581_p1, RrC2396_p1, RrC5618_p1, RrC10098_p1, RrC5589_p1, RrC7073_p2, RrC2764_p2, RrC1656_p4, RrC13901_p1, RrC21033_p1, RrC539_p9, RrC9247_p1, RrC8329_p2, RrC736_p4,
RrC5439_p1, RrC9813_p1, RrC13226_p1, RrC3136_p4, RrC2397_p1, RrC2244_p2, RrC8903_p1, RrC1956_p3, RrC7954_p1, RrC3224_p1, RrC9160_p1, RrC269_p2, RrC14943_p1, RrC6187_p1, RrC350_p6, RrC4678_p2, RrC2318_p1, RrC23147_p2, RrC717_p2, RrC2867_p5, RrC1708_p4, RrC3468_p3, RrC15312_p1, RrC3377_p2, RrC12932_p1,
RrC21410_p1, RrC2925_p2, RrC1600_p1, RrC3946_p2, RrC9805_p2, RrC10054_p2, RrC10480_p2, RrC4236_p5, RrC11605_p1, RrC14346_p1, RrC16645_p1, RrC387_p8, RrC1186_p2, RrC4140_p2, RrC266_p1, RrC4469_p1, RrC2733_p3, RrC252_p6, RrC1802_p1, RrC7248_p3, RrC471_p7, RrC11930_p1, RrC4418_p5, RrC6746_p1, RrC32_p14,
RrC12030_p1, RrC4185_p1, RrC2525_p3, RrC18425_p1, RrC7129_p2, RrC7949_p1, RrC23669_p1, RrC6107_p1, RrC9091_p3, RrC73_p5, RrC5364_p1, RrC4091_p1, RrC2051_p1, RrC3424_p1, RrC25728_p1, RrC200_p9, RrC343_p1, RrC5221_p1, RrC3386_p1, RrC6906_p2, RrC15250_p1, RrC1514_p4, RrC4987_p2, RrC5561_p1, RrC1481_p1,
RrC7330_p2, RrC11994_p1, RrC4_p18, RrC17048_p1, RrC10280_p1, RrC1038_p3, RrC3807_p4, RrC17665_p1, RrC1813_p4, RrC12274_p1, RrC5016_p1, RrC11383_p2, RrC1428_p3, RrC7416_p1, RrC7167_p2, RrC7121_p1, RrC976_p1, RrC14376_p1, RrC9532_p1, RrC30319_p1, RrC3874_p2, RrC10430_p1, RrC588_p8, RrC14738_p1, RrC973_p6,
RrC13987_p2, RrC429_p6, RrC826_p3, RrC5923_p2, RrC25811_p1, RrC24106_p1, RrC1779_p1, RrC6855_p1, RrC4723_p1, RrC4001_p3, RrC9864_p1, RrC49544_p1, RrC14605_p1, RrC3174_p1, RrC882_p2, RrC18355_p2, RrC3847_p3, RrC3988_p1, RrC2115_p4, RrC418_p11, RrC16744_p1, RrC9_p13, RrC10700_p2, RrC4601_p1, RrC6509_p1,
RrC23202_p1, RrC16991_p1, RrC1050_p2, RrC12262_p1, RrC21708_p1, RrC8708_p1, RrC10755_p2, RrC4737_p2, RrC3200_p1, RrC20146_p2, RrC2514_p4, RrC119_p10, RrC37488_p1, RrC2516_p2, RrC21787_p1, RrC1414_p3, RrC7838_p1, RrC381_p6, RrC1460_p1, RrC2158_p4, RrC1949_p4, RrC10976_p2, RrC18891_p1, RrC12372_p1, RrC1638_p2,
RrC2601_p1, RrC655_p6, RrC96_p2, RrC7814_p2, RrC1903_p1, RrC27296_p1, RrC9332_p2, RrC15422_p1, RrC3686_p1, RrC22289_p1, RrC3675_p1, RrC8307_p1, RrC1355_p1, RrC35274_p1, RrC8221_p2, RrC4323_p1, RrC5423_p3, RrC4650_p2, RrC4315_p1, RrC15802_p1, RrC5727_p2, RrC4556_p4, RrC21194_p1, RrC9727_p1, RrC2277_p2,
RrC1607_p2, RrC1553_p3, RrC16269_p3, RrC18152_p1, RrC14279_p1, RrC315_p4, RrC5526_p2, RrC3882_p3, RrC4495_p3, RrC1136_p6, RrC3308_p2, RrC3419_p2, RrC3115_p5, RrC1158_p2, RrC9209_p1, RrC5611_p3, RrC54_p8, RrC12872_p2, RrC3597_p1, RrC14841_p1, RrC3086_p1, RrC9898_p1, RrC3172_p1
